Organism: Petunia axillaris
Source: MapMan bin assignment (PLAZA 5.0)

Endoribonuclease (8):
Peaxi162Scf00068g02114, Peaxi162Scf00175g00034, Peaxi162Scf00175g00330, Peaxi162Scf00372g01012, Peaxi162Scf00517g00032, Peaxi162Scf00991g00210, Peaxi162Scf01044g00228, Peaxi162Scf01312g00036

Regulatory factor (11):
Peaxi162Scf00003g10415, Peaxi162Scf00167g00091, Peaxi162Scf00354g00084, Peaxi162Scf00398g00005, Peaxi162Scf00540g00026, Peaxi162Scf00650g00002, Peaxi162Scf00840g00021, Peaxi162Scf00845g00031, Peaxi162Scf00944g00017, Peaxi162Scf00953g00002, Peaxi162Scf00957g00037

Regulatory factor (4):
Peaxi162Scf00207g01530, Peaxi162Scf00928g00136, Peaxi162Scf00533g00077, Peaxi162Scf00038g01947

Regulatory factor (10):
Peaxi162Scf00929g00412, Peaxi162Scf00203g01318, Peaxi162Scf00566g00218, Peaxi162Scf00162g00213, Peaxi162Scf00016g01744, Peaxi162Scf00964g00153, Peaxi162Scf00079g01415, Peaxi162Scf01398g00012, Peaxi162Scf00003g01629, Peaxi162Scf00595g00310

Ribonuclease (2):
Peaxi162Scf00835g00334, Peaxi162Scf00314g00724

MapMan bin: RNA processing > mRNA sequestration
Identifier: 16.8
Parent bin: RNA processing
Child terms with annotated genes: RNA processing > mRNA sequestration > mRNA endoribonuclease (G3BP) (8); RNA processing > mRNA sequestration > mRNA-binding regulatory factor (TZF) (11); RNA processing > mRNA sequestration > mRNA-binding regulatory factor (UBP1) (4); RNA processing > mRNA sequestration > mRNA-binding regulatory factor (RBP45/47) (10); RNA processing > mRNA sequestration > ribonuclease (TSN) (2)
